EMBL GEMs Hippea maritima DSM 10411: genome-scale metabolic model of Hippea maritima DSM 10411
Built automatically with CarveMe from the RefSeq genome (Machado et al. 2018, PMID 30192979).

The model has 1068 reactions, 878 metabolites and 496 genes. Metabolites by compartment: cytosol 660, periplasm 127, extracellular space 91.
The model file names no subsystems; reactions are grouped by the subsystem or pathway that their identifiers have in BiGG, VMH, KEGG or MetaCyc, so a group may be only a fragment of its pathway.

Subsystems (reactions, genes):
- Glycerophospholipid metabolism: 106, 12
- Cofactor and Prosthetic Group Biosynthesis: 98, 83
- Cell Envelope Biosynthesis: 96, 34
- Exchange and demand reactions: 94, 0
- Nucleotide Salvage Pathway: 66, 35
- Transport, Inner Membrane: 57, 27
- Transport, Outer Membrane Porin: 41, 3
- Membrane Lipid Metabolism: 38, 12
- Lipopolysaccharide Biosynthesis / Recycling: 37, 20
- Transport: 30, 23
- Alternate Carbon Metabolism: 27, 31
- Arginine and proline metabolism: 25, 22
- Purine and Pyrimidine Biosynthesis: 22, 20
- Tyrosine, Tryptophan, and Phenylalanine Metabolism: 22, 27
- Murein Recycling: 20, 9
- Transport, extracellular: 18, 8
- Glycolysis / Gluconeogenesis: 18, 18
- Valine, leucine, and isoleucine metabolism: 15, 11
- Transport, Outer Membrane: 14, 2
- Inorganic Ion Transport and Metabolism: 14, 11
- Histidine metabolism: 13, 12
- Cysteine Metabolism: 11, 13
- Threonine and Lysine Metabolism: 11, 10
- Reactions with no subsystem: 10, 12
- Vitamins and Cofactor Biosynthesis: 9, 10
- Amino acids and related molecules: 9, 7
- Citric Acid Cycle: 8, 8
- Folate Metabolism: 8, 4
- Murein Biosynthesis: 7, 4
- Fatty Acid Metabolism: 5, 0
- Glycine and Serine Metabolism: 5, 4
- Energy Metabolism: 5, 4
- Glutamate metabolism: 5, 9
- Pentose phosphate pathway: 5, 5
- Amino Acid Metabolism: 4, 4
- Alanine and Aspartate Metabolism: 4, 7
- NAD Metabolism: 4, 1
- Pyruvate metabolism: 3, 2
- Lysine biosynthesis: 3, 1
- Nucleotide Metabolism: 3, 3
- Methionine Metabolism: 3, 3
- Pyrimidine metabolism: 3, 4
- Polyprenyl Metabolism: 3, 2
- Fatty acid activation: 3, 2
- Glycine, serine, alanine, and threonine metabolism: 3, 2
- Anaplerotic Reactions: 3, 5
- Oxidative Phosphorylation: 3, 3
- Nucleotides: 2, 3
- Tryptophan metabolism: 2, 2
- Aromatic Compound degradation: 2, 1
- Cellulose Metabolism: 2, 0
- Folate biosynthesis: 2, 1
- Riboflavin metabolism: 2, 1
- Methylglyoxal Metabolism: 2, 2
- Nitrogen metabolism: 2, 0
- Biomass and maintenance functions: 2, 2
- TCA cycle: 2, 3
- Gluconeogenesis: 2, 0
- Nucleotides and nucleic acids: 2, 4
- Sulfur metabolism: 2, 0
- Aminosugars metabolism: 1, 0
- Propanoate metabolism: 1, 1
- Pyruvate Met: 1, 1
- IMP Biosynthesis: 1, 1
- Phenylalanine, tyrosine and tryptophan biosynthesis: 1, 2
- Purine metabolism: 1, 0
- UTP/CTP de novo Synthesis: 1, 0
- Fatty Acid Degradation: 1, 2
- Carbohydrates and related molecules: 1, 0
- Galactose metabolism: 1, 1
- Membrane Metabolism: 1, 0
- Calvin cycle/Pentose phosphate pathway: 1, 0
- Other Amino Acid Metabolism: 1, 0
- Nitrite metabolism: 1, 1
- Butanoate metabolism: 1, 0
- Respiratory chain: 1, 4
- Fructose and mannose metabolism: 1, 2
- Inositol phosphate metabolism: 1, 0
- Nicotinate and nicotinamide metabolism: 1, 1
- Other: 1, 0
- Nitrate Reduction Pathway: 1, 0
- Glutathione metabolism: 1, 1
- Glycine, serine and threonine metabolism: 1, 1
- Alanine, aspartate and glutamate metabolism: 1, 1
- Glyoxylate and dicarboxylate metabolism: 1, 0
- Oxidoreduction of electron transfer metabolites: 1, 0
- SUCC transport: 1, 1
- FUM transport: 1, 0
- Lipopolysaccharide biosynthesis: 1, 1
- Cofactor and Prosthetic Group Metabolism: 1, 3
- ATP-driven transport: 1, 5

Biomass reaction Biomass reaction: 0.000215957 10-Formyltetrahydrofolate + 0.497466 L-Alanine + 0.000215957 S-Adenosyl-L-methionine + 0.286451 L-Arginine + 0.233442 L-Asparagine + 0.233442 L-Aspartate + 52.4155 ATP + 0.00504062 Calcium + 0.00504062 Chloride + 0.000557809 Coenzyme A + 9.68419e-05 Co2+ + 0.129292 CTP + 0.000686609 Cu2+ + 0.0886878 L-Cysteine + 0.0253397 DATP + 0.0261638 DCTP + 0.0261638 DGTP + 0.0253397 DTTP + 0.000215957 Flavin adenine dinucleotide oxidized + 0.00650293 Fe2+ + 0.00756142 Fe3+ + 0.254849 L-Glutamine + 0.254849 L-Glutamate + 0.59329 Glycine + 0.208303 GTP + 47.0666 H2O + 0.0917461 L-Histidine + 0.281354 L-Isoleucine + 0.189029 Potassium + 0.436303 L-Leucine + 0.332324 L-Lysine + 0.148832 L-Methionine + 0.00840103 Magnesium + 0.000215957 5,10-Methylenetetrahydrofolate + 0.000669178 Mn2+ + 9.68419e-05 Menaquinol 8 + 0.00177318 Nicotinamide adenine dinucleotide + 0.000432883 Nicotinamide adenine dinucleotide phosphate + 0.179414 L-Phenylalanine + 0.214074 L-Proline + 0.000215957 Pyridoxal 5'-phosphate + 0.000215957 Riboflavin + 0.208977 L-Serine + 0.004201 Sulfate + 0.000215957 5,6,7,8-Tetrahydrofolate + 0.000215957 Thiamine diphosphate + 0.245675 L-Threonine + 0.0550478 L-Tryptophan + 0.133541 L-Tyrosine + 0.0968419 Undecaprenyl-diphospho-N-acetylmuramoyl-(N-acetylglucosamine)-L-ala-D-glu-meso-2,6-diaminopimeloyl-D-ala-D-ala + 0.139553 UTP + 0.409798 L-Valine + 0.000330231 Zinc => 52.2462 ADP + 52.2462 H+ + 52.242 Phosphate + 0.749462 Diphosphate